# Protein homeostasis > protein quality control > mitochondrial Hsp70 chaperone system

Organism: Acer truncatum
Source: MapMan bin assignment (PLAZA 5.0)

Protein homeostasis > protein quality control > mitochondrial Hsp70 chaperone system > chaperone (mtHsc70) (1):
Atru.chr1.3473

Protein homeostasis > protein quality control > mitochondrial Hsp70 chaperone system > co-chaperone (Hsp40) (3):
- Atru.chr11.2630
- Atru.chr13.1072
- Atru.chr13.1066

Protein homeostasis > protein quality control > mitochondrial Hsp70 chaperone system > nucleotide exchange factor (MGE) (2):
Atru.chr2.3527, Atru.chr2.3547

Identifier: 19.1.3
Parent bin: Protein homeostasis > protein quality control
Child terms with annotated genes: Protein homeostasis > protein quality control > mitochondrial Hsp70 chaperone system > chaperone (mtHsc70) (1); Protein homeostasis > protein quality control > mitochondrial Hsp70 chaperone system > co-chaperone (Hsp40) (3); Protein homeostasis > protein quality control > mitochondrial Hsp70 chaperone system > nucleotide exchange factor (MGE) (2)
